One subsystem of EMBL GEMs Prochlorococcus marinus str AS9601, a genome-scale metabolic model of Prochlorococcus marinus str AS9601: 3 reactions and 2 genes.
The model file names no subsystems; reactions are grouped by the subsystem or pathway that their identifiers have in BiGG, VMH, KEGG or MetaCyc, so a group may be only a fragment of its pathway.

- H+ + NADP+ + 2 Reduced ferredoxin <-> NADPH + 2 Oxidized ferredoxin in the cytosol. Ferredoxin---NADP+ reductase (EC 1.18.1.2), no gene assigned.
- H+ + NADPH + 0.5 O2 -> H2O + NADP+ in the cytosol. Mehler reaction (EC 1.6.3.2), encoded by WP_011817521.1 or WP_011817522.1.
- Succinate [cytosol] + Plastoquinone [periplasm] -> Fumarate [cytosol] + Plastoquinol [periplasm]. Succinate dehydrogenase (periplasm), no gene assigned.

Genes: WP_011817521.1, WP_011817522.1

Subsystem: Photosynthesis